Organism: Cenchrus purpureus
Source: MapMan bin assignment (PLAZA 5.0)

Genes assigned to this bin (6):
GWHGAORA014684, GWHGAORA023415, GWHGAORA034543, GWHGAORA035319, GWHGAORA035320, GWHGAORA064422

MapMan bin: RNA processing > pre-mRNA splicing > spliceosome-associated non-snRNP MOS4-associated complex (MAC) > core components > component CDC5/MAC1
Identifier: 16.2.5.1.2
Parent bin: RNA processing > pre-mRNA splicing > spliceosome-associated non-snRNP MOS4-associated complex (MAC) > core components
